Protein glycosylation in Haloarcula japonica DSM 6131

Class: Protein modification. Proteins placed by automatic annotation (unreviewed entries).

Other members. Genes: C444_16653 (M0L7G8), C444_12197 (M0L7H9)
